Organism: Tenacibaculum piscium. Proteins placed by automatic annotation (unreviewed entries).

Sub-pathway: (S)-dihydroorotate from bicarbonate
Step 1 of 3: carbamoyl-phosphate synthase (glutamine-hydrolyzing) (EC 6.3.5.5); glutaminase (EC 3.5.1.2). Genes: carA (TNO020_180161, A0A2H1YF62)
  hydrogencarbonate + L-glutamine + 2 ATP + H2O = carbamoyl phosphate + L-glutamate + 2 ADP + phosphate + 2 H(+) [RHEA:18633]
  L-glutamine + H2O = L-glutamate + NH4(+) [RHEA:15889]
Step 2 of 3: aspartate carbamoyltransferase (EC 2.1.3.2). Genes: pyrB (TNO020_180034, A0A2H1YEU2)
  carbamoyl phosphate + L-aspartate = N-carbamoyl-L-aspartate + phosphate + H(+) [RHEA:20013]

Sub-pathway: orotate from (S)-dihydroorotate (quinone route)
Step 1 of 1: dihydroorotate dehydrogenase (quinone) (EC 1.3.5.2). Genes: pyrD (TNO020_50077, A0A2H1YJK2)
  (S)-dihydroorotate + a quinone = orotate + a quinol [RHEA:30187]

Sub-pathway: UMP from orotate
Step 1 of 2: orotate phosphoribosyltransferase (EC 2.4.2.10). Genes: pyrE (TNO020_180074, A0A2H1YEY7)
  orotidine 5'-phosphate + diphosphate = orotate + 5-phospho-alpha-D-ribose 1-diphosphate [RHEA:10380]
Step 2 of 2: orotidine-5'-phosphate decarboxylase (EC 4.1.1.23). Genes: pyrF (TNO020_440009, A0A2H1YIB2)
  orotidine 5'-phosphate + H(+) = UMP + CO2 [RHEA:11596]

Pathway: UMP biosynthesis via de novo pathway (pyrimidine metabolism) in Tenacibaculum piscium.
